Organism: Homo sapiens

Components:
GPR137B (Integral membrane protein GPR137B, UniProt O60478)
NELFE (Negative elongation factor E, UniProt P18615)
IGHMBP2 (DNA-binding protein SMUBP-2, UniProt P38935)
XYLT1 (Xylosyltransferase 1, UniProt Q86Y38)
NELFCD (Negative elongation factor C/D, UniProt Q8IXH7)
NELFB (Negative elongation factor B, UniProt Q8WX92)
TMEM141 (Transmembrane protein 141, UniProt Q96I45)

hu.MAP: huMAP3_05354.1
Evidence: machine learning method evidence used in automatic assertion (ECO:0008004)

Complex: Predicted complex GPR137B-IGHMBP2-NELFB-NELFCD and others
Complex Portal accession: CPX-15671